Lipoprotein biosynthesis (N-acyl transfer) in Actinomycetospora cinnamomea

Class: Protein modification. Proteins placed by automatic annotation (unreviewed entries).

Member: apolipoprotein N-acyltransferase (EC 2.3.1.269). Genes: lnt (C8D89_12113, A0A2U1ETZ1)
  N-terminal S-1,2-diacyl-sn-glyceryl-L-cysteinyl-[lipoprotein] + a glycerophospholipid = N-acyl-S-1,2-diacyl-sn-glyceryl-L-cysteinyl-[lipoprotein] + a 2-acyl-sn-glycero-3-phospholipid + H(+) [RHEA:48228]
